# Pyruvate metabolism - Pseudomonas orientalis
KEGG pathway poi00620
Organism: Pseudomonas orientalis (Prokaryotes > Bacteria > other Gammaproteobacteria > Pseudomonas)
Projected from a reference pathway through KEGG orthologs, so not all of it need apply to this organism.
Only part of this genome's gene assignments is listed here.
Class: Metabolism > Carbohydrate metabolism

[Reactions]
Pyruvate + Thiamin diphosphate => 2-(alpha-Hydroxyethyl)thiamine diphosphate. Pyruvate + Thiamin diphosphate <=> 2-(alpha-Hydroxyethyl)thiamine diphosphate + CO2 (R00014, EC 1.2.4.1). Catalysed by pyruvate dehydrogenase E1 component: BOP93_02145, BOP93_16095.
2-(alpha-Hydroxyethyl)thiamine diphosphate + Enzyme N6-(lipoyl)lysine <=> [Dihydrolipoyllysine-residue acetyltransferase] S-acetyldihydrolipoyllysine + Thiamin diphosphate (R03270, EC 1.2.4.1). Catalysed by pyruvate dehydrogenase E1 component: BOP93_02145, BOP93_16095.
Enzyme N6-(dihydrolipoyl)lysine <=> Enzyme N6-(lipoyl)lysine. Enzyme N6-(dihydrolipoyl)lysine + NAD+ <=> Enzyme N6-(lipoyl)lysine + NADH + H+ (R07618, EC 1.8.1.4). Catalysed by dihydrolipoyl dehydrogenase: BOP93_08525.
Phosphoenolpyruvate => Oxaloacetate. Orthophosphate + Oxaloacetate <=> H2O + Phosphoenolpyruvate + CO2 (R00345, EC 4.1.1.31). Catalysed by phosphoenolpyruvate carboxylase: BOP93_05930, BOP93_13200.
Acetyl-CoA => Acetoacetyl-CoA. 2 Acetyl-CoA <=> CoA + Acetoacetyl-CoA (R00238, EC 2.3.1.9). Catalysed by acetyl-CoA C-acetyltransferase: BOP93_03085, BOP93_09415, BOP93_10265, BOP93_10900, BOP93_12565, BOP93_19335.
Acetyl-CoA => (S)-Malate. (S)-Malate + CoA <=> Acetyl-CoA + H2O + Glyoxylate (R00472, EC 2.3.3.9). Catalysed by malate synthase: BOP93_23930.
Pyruvate => Oxaloacetate. ATP + Pyruvate + HCO3- <=> ADP + Orthophosphate + Oxaloacetate (R00344, EC 6.4.1.1). Catalysed by pyruvate carboxylase subunit A: BOP93_26035.
Acetyl-CoA => alpha-Isopropylmalate. alpha-Isopropylmalate + CoA <=> Acetyl-CoA + 3-Methyl-2-oxobutanoic acid + H2O (R01213, EC 2.3.3.13). Catalysed by 2-isopropylmalate synthase: BOP93_21250.
(S)-Malate <=> Fumarate. (S)-Malate <=> Fumarate + H2O (R01082, EC 4.2.1.2). Catalysed by fumarate hydratase, class II: aspA (BOP93_04190), BOP93_17660.
(S)-Lactate => Pyruvate. (S)-Lactate + 2 Ferricytochrome c <=> Pyruvate + 2 Ferrocytochrome c + 2 H+ (R00196, EC 1.1.2.3). Catalysed by L-lactate dehydrogenase (cytochrome): lldD (BOP93_14605), lldD (BOP93_17585).
Ethanol <=> Acetaldehyde. Ethanol + NADP+ <=> Acetaldehyde + NADPH + H+ (R00746, EC 1.1.1.2). Catalysed by alcohol dehydrogenase (NADP+): BOP93_19420.
Acetaldehyde <=> Acetate. Acetaldehyde + NADP+ + H2O <=> Acetate + NADPH + H+ (R00711, EC 1.2.1.-). Catalysed by aldehyde dehydrogenase: BOP93_22935.
